1756987.3 (emmamglass/ProbioticsAndWomensHealth): One carbon pool by folate
Organism: Peptoniphilus vaginalis
14 reactions and 10 genes.
The model file names no subsystems; reactions are grouped by the subsystem or pathway that their identifiers have in BiGG, VMH, KEGG or MetaCyc, so a group may be only a fragment of its pathway.
Gene identifiers with a prefix, such as phar:NCTC13077_01248, appear to be sequence matches in KEGG and can belong to other species.

- 5-Formyltetrahydrofolate + ATP -> ADP + Phosphate + 5-10-Methenyltetrahydrofolate in the cytosol. 5-Formyltetrahydrofolate Cyclo-Ligase (EC 6.3.3.2), encoded by phar:NCTC13077_01248.
- H+ + 10-Formyltetrahydrofolate <-> 5-10-Methenyltetrahydrofolate + H2O in the cytosol. Methenyltetrahydrofolate Cyclohydrolase (EC 3.5.4.9), encoded by phar:NCTC13077_01549.
- NADPH + 5-10-Methenyltetrahydrofolate <-> NADP + 5-10-Methylenetetrahydrofolate in the cytosol. Methylenetetrahydrofolate Dehydrogenase (Nadp+) (EC 1.5.1.5), encoded by phar:NCTC13077_01549.
- 2 H+ + Tetrahydrofolate + N-Formyl-GAR <-> GAR + H2O + 5-10-Methenyltetrahydrofolate in the cytosol. N2-Formyl-N1-(5-phospho-D-ribosyl)glycinamide formyltransferase (EC 2.1.2.2), encoded by phar:NCTC13077_01024.
- 5-Formiminotetrahydrofolate + 2 H+ <-> NH3 + 5-10-Methenyltetrahydrofolate in the cytosol. 5-Formiminotetrahydrofolate ammonia-lyase (cyclizing) (EC 4.3.1.4), encoded by acf:AciM339_1462.
- L-Glutamate + 5-Formyltetrahydrofolate -> N-Formyl-L-glutamate + H+ + Tetrahydrofolate in the cytosol. 5-Formyltetrahydrofolate:L-glutamate N-formiminotransferase (EC 2.1.2.5), encoded by acf:AciM339_1462 or phar:NCTC13077_00302.
- 10-Formyltetrahydrofolate + L-Methionyl-tRNA <-> N-Formylmethionyl-tRNA + H+ + Tetrahydrofolate in the cytosol. 10-Formyltetrahydrofolate:L-methionyl-tRNA N-formyltransferase (EC 2.1.2.9), encoded by eat:EAT1b_2867 or srg:XF24_00311 or phar:NCTC13077_00762.
- ATP + Formate + Tetrahydrofolate <-> ADP + Phosphate + 10-Formyltetrahydrofolate in the cytosol. Formate--Tetrahydrofolate Ligase (EC 6.3.4.3), encoded by phar:NCTC13077_00303.
- Folate + 2 NADPH + 2 H+ <-> 2 NADP + Tetrahydrofolate in the cytosol. 5,6,7,8-Tetrahydrofolate:Nadp+ Oxidoreductase (EC 1.5.1.3), encoded by phar:NCTC13077_01242.
- NADP + Tetrahydrofolate <-> NADPH + H+ + Dihydrofolate in the cytosol. 5,6,7,8-tetrahydrofolate:NADP+ oxidoreductase (EC 1.5.1.3), encoded by phar:NCTC13077_01242.
- NAD + Dihydrofolate <-> NADH + H+ + Folate in the cytosol. Dihydrofolate:NAD+ oxidoreductase (EC 1.5.1.3), encoded by phar:NCTC13077_01242.
- 2 NAD + Tetrahydrofolate <-> 2 NADH + 2 H+ + Folate in the cytosol. 5,6,7,8-Tetrahydrofolate:NAD+ oxidoreductase (EC 1.5.1.3), encoded by phar:NCTC13077_01242.
- NADP + Dihydrofolate <-> NADPH + H+ + Folate in the cytosol. Dihydrofolate:NADP+ oxidoreductase (EC 1.5.1.3), encoded by phar:NCTC13077_01242.
- NADH + H+ + Dihydrofolate <-> NAD + Tetrahydrofolate in the cytosol. 5,6,7,8-Tetrahydrofolate:NAD+ oxidoreductase (EC 1.5.1.3), encoded by phar:NCTC13077_01242.

Genes: eat:EAT1b_2867, srg:XF24_00311, phar:NCTC13077_00762, phar:NCTC13077_01549, phar:NCTC13077_01248, phar:NCTC13077_01024, phar:NCTC13077_00303, acf:AciM339_1462, phar:NCTC13077_00302, phar:NCTC13077_01242